A KEGG organism pathway
Organism: Methylobacterium tardum (Prokaryotes > Bacteria > Alphaproteobacteria > Methylobacterium)
Genes are placed on KEGG's reference pathway by orthology. The organism may not use every step.

Reaction sequence 1 (genes listed for only part of it):
Step 1: D-Glyceraldehyde 3-phosphate + Pyruvate <=> 1-Deoxy-D-xylulose 5-phosphate. Pyruvate + D-Glyceraldehyde 3-phosphate <=> 1-Deoxy-D-xylulose 5-phosphate + CO2 (R05636, EC 2.2.1.7). Catalysed by 1-deoxy-D-xylulose-5-phosphate synthase: dxs (M6G65_20550).
Step 2: 1-Deoxy-D-xylulose 5-phosphate => 2-C-Methyl-D-erythritol 4-phosphate. 2-C-Methyl-D-erythritol 4-phosphate + NADP+ <=> 1-Deoxy-D-xylulose 5-phosphate + NADPH + H+ (R05688, EC 1.1.1.267). Catalysed by 1-deoxy-D-xylulose-5-phosphate reductoisomerase: dxr (M6G65_31305).
Step 3: 2-C-Methyl-D-erythritol 4-phosphate => 4-(Cytidine 5'-diphospho)-2-C-methyl-D-erythritol. 2-C-Methyl-D-erythritol 4-phosphate + CTP <=> 4-(Cytidine 5'-diphospho)-2-C-methyl-D-erythritol + Diphosphate (R05633, EC 2.7.7.60). Catalysed by 2-C-methyl-D-erythritol 4-phosphate cytidylyltransferase / 2-C-methyl-D-erythritol 2,4-cyclodiphosphate synthase: M6G65_11830.
Step 4: 4-(Cytidine 5'-diphospho)-2-C-methyl-D-erythritol => 2-Phospho-4-(cytidine 5'-diphospho)-2-C-methyl-D-erythritol. Reaction R05634. No gene is listed for this step.
Step 5: 2-Phospho-4-(cytidine 5'-diphospho)-2-C-methyl-D-erythritol => 2-C-Methyl-D-erythritol 2,4-cyclodiphosphate. 2-Phospho-4-(cytidine 5'-diphospho)-2-C-methyl-D-erythritol <=> 2-C-Methyl-D-erythritol 2,4-cyclodiphosphate + CMP (R05637, EC 4.6.1.12). Catalysed by 2-C-methyl-D-erythritol 4-phosphate cytidylyltransferase / 2-C-methyl-D-erythritol 2,4-cyclodiphosphate synthase: M6G65_11830.
Step 6: 2-C-Methyl-D-erythritol 2,4-cyclodiphosphate => 1-Hydroxy-2-methyl-2-butenyl 4-diphosphate. 2-C-Methyl-D-erythritol 2,4-cyclodiphosphate + 2 Reduced ferredoxin <=> 1-Hydroxy-2-methyl-2-butenyl 4-diphosphate + H2O + 2 Oxidized ferredoxin (R08689, EC 1.17.7.1). Catalysed by (E)-4-hydroxy-3-methylbut-2-enyl-diphosphate synthase: ispG (M6G65_28405). Alternatively: 1-Hydroxy-2-methyl-2-butenyl 4-diphosphate + H2O + Oxidized flavodoxin <=> 2-C-Methyl-D-erythritol 2,4-cyclodiphosphate + Reduced flavodoxin (R10859, EC 1.17.7.3). Catalysed by (E)-4-hydroxy-3-methylbut-2-enyl-diphosphate synthase: ispG.
Step 7: 1-Hydroxy-2-methyl-2-butenyl 4-diphosphate => Isopentenyl diphosphate. 1-Hydroxy-2-methyl-2-butenyl 4-diphosphate + 2 Reduced ferredoxin + 2 H+ <=> Isopentenyl diphosphate + 2 Oxidized ferredoxin + H2O (R05884, EC 1.17.7.4). Catalysed by 4-hydroxy-3-methylbut-2-en-1-yl diphosphate reductase: ispH (M6G65_25100).
Step 8: Isopentenyl diphosphate <=> Dimethylallyl diphosphate. Reaction R01123. No gene is listed for this step.

Reaction sequence 2:
Step 1: Dimethylallyl diphosphate + Isopentenyl diphosphate => Geranyl diphosphate. Dimethylallyl diphosphate + Isopentenyl diphosphate <=> Diphosphate + Geranyl diphosphate (R01658, EC 2.5.1.1). Catalysed by farnesyl diphosphate synthase: M6G65_13150; geranylgeranyl diphosphate synthase, type II: M6G65_16640.
Step 2: Geranyl diphosphate + Isopentenyl diphosphate => trans,trans-Farnesyl diphosphate. Geranyl diphosphate + Isopentenyl diphosphate <=> Diphosphate + trans,trans-Farnesyl diphosphate (R02003, EC 2.5.1.10). Catalysed by farnesyl diphosphate synthase: M6G65_13150; geranylgeranyl diphosphate synthase, type II: M6G65_16640.
Step 3: trans,trans-Farnesyl diphosphate + Isopentenyl diphosphate => Geranylgeranyl diphosphate. trans,trans-Farnesyl diphosphate + Isopentenyl diphosphate <=> Diphosphate + Geranylgeranyl diphosphate (R02061, EC 2.5.1.29). Catalysed by geranylgeranyl diphosphate synthase, type II: M6G65_16640.

Further reactions:
- Acetyl-CoA <=> Acetoacetyl-CoA. 2 Acetyl-CoA <=> CoA + Acetoacetyl-CoA (R00238, EC 2.3.1.9). Catalysed by acetyl-CoA C-acetyltransferase: M6G65_00010, M6G65_02650, M6G65_30210.
- 1-Hydroxy-2-methyl-2-butenyl 4-diphosphate => Dimethylallyl diphosphate. Dimethylallyl diphosphate + 2 Oxidized ferredoxin + H2O <=> 1-Hydroxy-2-methyl-2-butenyl 4-diphosphate + 2 Reduced ferredoxin + 2 H+ (R08210, EC 1.17.7.4). Catalysed by 4-hydroxy-3-methylbut-2-en-1-yl diphosphate reductase: ispH.
- trans,trans-Farnesyl diphosphate => di-trans,poly-cis-Undecaprenyl diphosphate. trans,trans-Farnesyl diphosphate + 8 Isopentenyl diphosphate <=> di-trans,poly-cis-Undecaprenyl diphosphate + 8 Diphosphate (R06447, EC 2.5.1.31). Catalysed by undecaprenyl diphosphate synthase: M6G65_03315.
- trans,trans-Farnesyl diphosphate => all-trans-Octaprenyl diphosphate. trans,trans-Farnesyl diphosphate + 5 Isopentenyl diphosphate <=> all-trans-Octaprenyl diphosphate + 5 Diphosphate (R09248, EC 2.5.1.90). Catalysed by octaprenyl-diphosphate synthase: M6G65_30840.
- Geranylgeranyl diphosphate => Phytyl diphosphate. Geranylgeranyl diphosphate + 3 H+ + 3 NADPH <=> Phytyl diphosphate + 3 NADP+ (R02063, EC 1.3.1.83). Catalysed by geranylgeranyl diphosphate/geranylgeranyl-bacteriochlorophyllide a reductase: M6G65_04510.

Compounds on the reference map, across all species:
Pyruvate; Acetyl-CoA; D-Glyceraldehyde 3-phosphate; Isopentenyl diphosphate; Dimethylallyl diphosphate; Acetoacetyl-CoA; Geranyl diphosphate; Geranylgeranyl diphosphate; (S)-3-Hydroxy-3-methylglutaryl-CoA; (R)-Mevalonate; trans,trans-Farnesyl diphosphate; (R)-5-Phosphomevalonate; (2E,6E)-Farnesol; (R)-5-Diphosphomevalonate; all-trans-Hexaprenyl diphosphate; cis-1,4-Polyisoprene; 2-trans,6-trans-Farnesal; all-trans-Nonaprenyl diphosphate; all-trans-Octaprenyl diphosphate; all-trans-Heptaprenyl diphosphate; all-trans-Pentaprenyl diphosphate; Protein C-terminal S-farnesyl-L-cysteine; di-trans,poly-cis-Undecaprenyl diphosphate; Protein C-terminal S-farnesyl-L-cysteine methyl ester; Phytyl diphosphate; ditrans,polycis-Polyprenyl diphosphate; Polyprenol; 2-C-Methyl-D-erythritol 4-phosphate; 4-(Cytidine 5'-diphospho)-2-C-methyl-D-erythritol; 2-Phospho-4-(cytidine 5'-diphospho)-2-C-methyl-D-erythritol; 1-Deoxy-D-xylulose 5-phosphate; 2-C-Methyl-D-erythritol 2,4-cyclodiphosphate; 1-Hydroxy-2-methyl-2-butenyl 4-diphosphate; Isoprene; 2-cis,6-trans-Farnesyl diphosphate; all-trans-Decaprenyl diphosphate; trans,octacis-Decaprenyl diphosphate; Farnesylcysteine; 2-cis,6-cis-Farnesyl diphosphate; tritrans,heptacis-Undecaprenyl diphosphate; trans,polycis-Polyprenyl diphosphate; S-Farnesyl protein; trans,trans-Farnesyl phosphate; Isopentenyl phosphate; (R)-Mevalonate 3-phosphate; (R)-Mevalonate 3,5-bisphosphate; trans-Anhydromevalonate 5-phosphate

This pathway is Terpenoid backbone biosynthesis - Methylobacterium tardum.
KEGG pathway mtad00900
Class: Metabolism > Metabolism of terpenoids and polyketides

Terpenoids, also known as isoprenoids, are a large class of natural products consisting of isoprene (C5) units. There are two biosynthetic pathways, the mevalonate pathway and the non-mevalonate pathway or the MEP/DOXP pathway, for the terpenoid building blocks: isopentenyl diphosphate (IPP) and dimethylallyl diphosphate (DMAPP). The action of prenyltransferases then generates higher-order building blocks: geranyl diphosphate (GPP), farsenyl diphosphate (FPP), and geranylgeranyl diphosphate (GGPP), which are the precursors of monoterpenoids (C10), sesquiterpenoids (C15), and diterpenoids (C20), respectively. Condensation of these building blocks gives rise to the precursors of sterols (C30) and carotenoids (C40). The MEP/DOXP pathway is absent in higher animals and fungi, but in green plants the MEP/DOXP and mevalonate pathways co-exist in separate cellular compartments. The MEP/DOXP pathway, operating in the plastids, is responsible for the formation of essential oil monoterpenes and linalyl acetate, some sesquiterpenes, diterpenes, and carotenoids and phytol. The mevalonate pathway, operating in the cytosol, gives rise to triterpenes, sterols, and most sesquiterpenes.

Related pathways:
- Glycolysis / Gluconeogenesis; Ubiquinone and other terpenoid-quinone biosynthesis; Cysteine and methionine metabolism; Carotenoid biosynthesis; Sesquiterpenoid and triterpenoid biosynthesis
